Organism: Chlamydomonas reinhardtii
Source: MapMan bin assignment (PLAZA 5.0)

Component TUG1 (1):
- CHLRE_06g299300v5 (uncharacterized protein)

Component GCP4 (1):
CHLRE_01g019150v5

MapMan bin: Cytoskeleton organisation > microtubular network > microtubule Tubulin heterodimer formation > gamma-Tubulin Ring Complex (gamma-TuRC)
Identifier: 20.1.2.1
Parent bin: Cytoskeleton organisation > microtubular network > microtubule Tubulin heterodimer formation
Child terms with annotated genes: Cytoskeleton organisation > microtubular network > microtubule Tubulin heterodimer formation > gamma-Tubulin Ring Complex (gamma-TuRC) > gamma tubulin component TUG1 (1); Cytoskeleton organisation > microtubular network > microtubule Tubulin heterodimer formation > gamma-Tubulin Ring Complex (gamma-TuRC) > component GCP4 (1)
